A KEGG organism pathway
Organism: Onychostoma macrolepis (Eukaryotes > Animals > Fishes > Cypriniformes)
Projected from a reference pathway through KEGG orthologs, so not all of it need apply to this organism.

Reactions
2-Aminoethylphosphonate => CMP-2-aminoethylphosphonate. CTP + 2-Aminoethylphosphonate <=> Diphosphate + CMP-2-aminoethylphosphonate (R04247, EC 2.7.7.14). Catalysed by ethanolamine-phosphate cytidylyltransferase: pcyt2 (131530819), 131536442.
CMP-2-aminoethylphosphonate => Diacylglyceryl-2-aminoethylphosphonate. CMP-2-aminoethylphosphonate + 1,2-Diacyl-sn-glycerol <=> CMP + Diacylglyceryl-2-aminoethylphosphonate (R04920, EC 2.7.8.1). Catalysed by ethanolaminephosphotransferase: selenoi (131531720); choline/ethanolamine phosphotransferase: cept1a (131545948), cept1b (131530104).
N-Trimethyl-2-aminoethylphosphonate => CMP-N-trimethyl-2-aminoethylphosphonate. CTP + N-Trimethyl-2-aminoethylphosphonate <=> Diphosphate + CMP-N-trimethyl-2-aminoethylphosphonate (R02590, EC 2.7.7.15). Catalysed by choline-phosphate cytidylyltransferase: pcyt1ab (131524837), pcyt1ba (131533102), pcyt1bb (131529172), pcyt1aa (131529991).
CMP-N-trimethyl-2-aminoethylphosphonate => Diacylglyceryl-N-trimethyl-2-aminoethylphosphonate. CMP-N-trimethyl-2-aminoethylphosphonate + 1,2-Diacyl-sn-glycerol <=> CMP + Diacylglyceryl-N-trimethyl-2-aminoethylphosphonate (R04922, EC 2.7.8.2). Catalysed by diacylglycerol cholinephosphotransferase: chpt1 (131538318); choline/ethanolamine phosphotransferase: cept1a, cept1b.

Compounds on the reference map, across all species
Pyruvate; Acetate; Glycine; Formate; Phosphoenolpyruvate; Acetaldehyde; D-Ribose 5-phosphate; D-Ribose 1,5-bisphosphate; Methane; 3-Phosphonopyruvate; Phosphonoacetaldehyde; 2-Aminoethylphosphonate; L-Phosphinothricin; 2-Amino-3-phosphonopropanoate; CMP-2-aminoethylphosphonate; CMP-N-trimethyl-2-aminoethylphosphonate; Diacylglyceryl-2-aminoethylphosphonate; Diacylglyceryl-N-trimethyl-2-aminoethylphosphonate; Lipophosphonoglycan; (2-Amino-1-hydroxyethyl)phosphonate; N-Monomethyl-2-aminoethylphosphonate; N-Dimethyl-2-aminoethylphosphonate; Ceramide 2-aminoethylphosphonate; Phosphonoacetate; Ciliatocholate; 1-Carboxyvinyl carboxyphosphonate; 3-(Hydrohydroxyphosphoryl)pyruvate; 2-Hydroxyethylphosphonate; Hydroxymethylphosphonate; Phosphonoformate; Bialaphos; N-Trimethyl-2-aminoethylphosphonate; Rhizocticin B; 2-Oxo-4-phosphonobutanoate; FR 900098; Formylphosphonate; Rhizocticin A; Phosphonoformyl-CMP; 2-Phosphinomethylmalate; Deamino-alpha-keto-demethylphosphinothricin; N-Acetyldemethylphosphinothricin; N-Acetyldemethylphosphinothricin tripeptide; N-Acetylbialaphos; N-Acetylphosphinothricin; Rhizocticin C; Rhizocticin D; Demethylphosphinothricin; Methylphosphonate; alpha-D-Ribose 1-methylphosphonate 5-triphosphate; alpha-D-Ribose 1-methylphosphonate 5-phosphate; alpha-D-Ribose 1,2-cyclic phosphate 5-phosphate; D-Ribose 2,5-bisphosphate; 3-Phosphinomethylmalate; 2-Acetamidoethylphosphonate; N-Ethylacetamide; (R)-2-(Phosphonomethyl)malate

The pathway described above: Phosphonate and phosphinate metabolism - Onychostoma macrolepis
KEGG pathway omc00440
Class: Metabolism > Metabolism of other amino acids

Natural products containing carbon-phosphorous bonds, so-called C-P compounds, are derivatives of phosphonate and phosphinate with substitution of alkyl group for hydrogen of phosphorus-hydrogen bonds. C-P compounds have been found in many organisms, but only protists and bacteria, mostly Actinobacteria, have biosynthetic capacity. A common reaction in the biosynthetic pathway is C-P bond forming reaction from phosphoenolpyruvate (PEP) to phosphonopyruvate (PnPy) catalyzed by PEP phosphomutase. 2-Aminoethylphosphonate (AEP) is the most abundant C-P compound in the natural world. AEP derivatives include phosphonoprotein, phosphonoglycan, and phosphonolipid. Other known C-P compounds are bioactive substances used in medicine (antibiotics) and agriculture (herbicide) such as fosfomycin, FR-33289, rhizocticin, and bialaphos.

Related pathways
Glycolysis / Gluconeogenesis; Pentose phosphate pathway; Glycine, serine and threonine metabolism
